Staphyloxanthin biosynthesis in Paenibacillus lutrae

Class: Carotenoid biosynthesis. Proteins placed by automatic annotation (unreviewed entries).

Other members. Genes: EDM21_14300 (A0A7X3FJJ9)
